Quorum sensing - Mycobacterium kansasii ATCC 12478
KEGG pathway mkn02024
Organism: Mycobacterium kansasii ATCC 12478 (Prokaryotes > Bacteria > Actinomycetota > Mycobacterium)
Genes are placed on KEGG's reference pathway by orthology. The organism may not use every step.
Only part of this genome's gene assignments is listed here.
Class: Cellular Processes > Cellular community - prokaryotes

## Genes
- MKAN_04700: phospholipase C [K01114; EC 3.1.4.3]
- MKAN_04705: phospholipase C [K01114; EC 3.1.4.3]
- MKAN_04710: phospholipase [K01114; EC 3.1.4.3]
- MKAN_08660: phospholipase C [K01114; EC 3.1.4.3]
- MKAN_09870: phospholipase C [K01114; EC 3.1.4.3]
- MKAN_20150: glutamate decarboxylase [K01580; EC 4.1.1.15]
- MKAN_02785: phospho-2-dehydro-3-deoxyheptonate aldolase [K01626; EC 2.5.1.54]
- MKAN_27910: anthranilate synthase subunit I [K01657; EC 4.1.3.27]
- MKAN_02830: long-chain fatty acid--CoA ligase [K01897; EC 6.2.1.3]
- MKAN_10320: AMP-dependent synthetase and ligase [K01897; EC 6.2.1.3]
- MKAN_13735: long-chain fatty acid--CoA ligase [K01897; EC 6.2.1.3]
- MKAN_21580: acyl-CoA synthetase [K01897; EC 6.2.1.3]
- MKAN_25855: AMP-dependent synthetase [K01897; EC 6.2.1.3]
- secA (MKAN_00320): preprotein translocase subunit SecA [K03070; EC 7.4.2.8]
- MKAN_21320: preprotein translocase subunit SecA [K03070; EC 7.4.2.8]
- secY (MKAN_19850): preprotein translocase subunit SecY [K03076]
- MKAN_24195: signal recognition particle [K03106; EC 3.6.5.4]
- MKAN_24095: cell division protein FtsY [K03110]
- yajC (MKAN_26165): preprotein translocase subunit YajC [K03210]
- MKAN_12750: ABC transporter ATP-binding protein [K10823]
- MKAN_26730: 5-amino-6-(5-phosphoribosylamino)uracil reductase [K11752; EC 3.5.4.26, 1.1.1.193]
